A KEGG organism pathway
Organism: Pteronotus mesoamericanus (Parnell's mustached bat) (Eukaryotes > Animals > Mammals > Chiroptera)
Genes are placed on KEGG's reference pathway by orthology. The organism may not use every step.

[Interactions and regulation (reference wiring, genes placed by orthology)]
- DCHS1/DCHS2 indirectly activates the complex of WWC1 + NF2 + FRMD1/FRMD6.
- RASSF1 activates STK3.
- STK3 activates LATS1/LATS2 and MOB1B/MOB1A by phosphorylation.
- LATS1/LATS2 inhibits YAP1/WWTR1 by phosphorylation.
- RASSF6 inhibits STK3.
- FAT4 indirectly activates the complex of WWC1 + NF2 + FRMD1/FRMD6.
- CSNK1E indirectly activates the complex of WWC1 + NF2 + FRMD1/FRMD6.
- WWC1 indirectly activates the complex of SAV1 + STK3.
- RASSF2/RASSF4 inhibits STK3.
- LATS1/LATS2 inhibits YAP1 by phosphorylation.
- AJUBA/WTIP/LIMD1 inhibits SAV1 and LATS1/LATS2.
- YAP1/WWTR1 binds TEAD3 group (TEAD3, TEAD4, TEAD1, TEAD2).
- DCHS1/DCHS2 indirectly activates the complex of WWC1 + NF2.
- FAT4 indirectly activates the complex of WWC1 + NF2.
- CSNK1E indirectly activates the complex of WWC1 + NF2.
- WWC1 indirectly activates the complex of SAV1 + STK3.
- YAP1 binds TEAD3 group.
- LATS1/LATS2 inhibits YAP1.
- PAK1 indirectly activates TEAD3 group.

[Genes]
- PAK1 (129072772): serine/threonine-protein kinase PAK 1 [K04409; EC 2.7.11.1]
- STK3 (129084238): serine/threonine-protein kinase 3 [K04412]
- MOB1B (129085002): MOB kinase activator 1 [K06685]
- MOB1A (129086779): MOB kinase activator 1 [K06685]
- LATS1 (129067840): serine/threonine-protein kinase LATS1/2 [K08791; EC 2.7.11.1]
- LATS2 (129082318): serine/threonine-protein kinase LATS1/2 [K08791; EC 2.7.11.1]
- CSNK1E (129077820): casein kinase I [K08960; EC 2.7.11.1]
- TEAD3 (129067936): transcriptional enhancer factor [K09448]
- TEAD4 (129073535): transcriptional enhancer factor [K09448]
- TEAD1 (129080550): transcriptional enhancer factor [K09448]
- TEAD2 (129082798): transcriptional enhancer factor [K09448]
- RASSF1 (129087612): ras association domain-containing protein 1 isoform X1 [K09850]
- RASSF2 (129070832): Ras association domain-containing protein 2/4 [K09851]
- RASSF4 (129073183): Ras association domain-containing protein 2/4 [K09851]
- RASSF6 (129085196): Ras association domain-containing protein 6 [K09854]
- DCHS1 (129076405): protocadherin-16/23 [K16507]
- DCHS2 (129088417): protocadherin-16/23 [K16507]
- FAT4 (129062394): protocadherin Fat 4 [K16669]
- AJUBA (129074039): LIM domain-containing protein [K16682]
- WTIP (129083178): LIM domain-containing protein [K16682]
- LIMD1 (129087691): LIM domain-containing protein [K16682]
- NF2 (129087348): merlin isoform X1 [K16684]
- WWC1 (129066494): protein KIBRA [K16685]
- SAV1 (129066044): scaffold protein salvador [K16686]
- YAP1 (129085984): transcriptional coactivator YAP1 [K16687]
- WWTR1 (129079920): WW domain-containing transcription regulator protein 1 [K16820]
- FRMD1 (129087917): FERM domain-containing protein 1 [K16821]
- FRMD6 (129066039): FERM domain-containing protein 6 [K16822]

Name of this pathway: Hippo signaling pathway - multiple species - Pteronotus mesoamericanus (Parnell's mustached bat)
KEGG pathway ppam04392
Class: Environmental Information Processing > Signal transduction
